Pathway: Chlorocyclohexane and chlorobenzene degradation - Burkholderia diffusa
KEGG pathway bdf00361
Organism: Burkholderia diffusa (Prokaryotes > Bacteria > Betaproteobacteria > Burkholderia)
Projected from a reference pathway through KEGG orthologs, so not all of it need apply to this organism.
Class: Metabolism > Xenobiotics biodegradation and metabolism

[Benzene degradation, benzene => catechol (module M00548, complete in this genome)]
1. Benzene => Phenol. Benzene + Oxygen + NADH + H+ <=> Phenol + NAD+ + H2O (R10042, EC 1.14.13.244). Catalysed by phenol/toluene 2-monooxygenase (NADH) P3/A3: WI26_15950; phenol/toluene 2-monooxygenase (NADH) P1/A1: WI26_15940; phenol/toluene 2-monooxygenase (NADH) P2/A2: WI26_15945; phenol/toluene 2-monooxygenase (NADH) P4/A4: WI26_15955; phenol/toluene 2-monooxygenase (NADH) P5/A5: WI26_15960; phenol/toluene 2-monooxygenase (NADH) P0/A0: WI26_15935.
2. Phenol => Catechol. Phenol + Oxygen + NADH + H+ <=> Catechol + NAD+ + H2O (R10043, EC 1.14.13.244). Catalysed by phenol/toluene 2-monooxygenase (NADH) P3/A3: WI26_15950; phenol/toluene 2-monooxygenase (NADH) P1/A1: WI26_15940; phenol/toluene 2-monooxygenase (NADH) P2/A2: WI26_15945; phenol/toluene 2-monooxygenase (NADH) P4/A4: WI26_15955; phenol/toluene 2-monooxygenase (NADH) P5/A5: WI26_15960; phenol/toluene 2-monooxygenase (NADH) P0/A0: WI26_15935.

[Further reactions]
* 2-Chloromaleylacetate => 2-Maleylacetate. 2-Chloromaleylacetate + NADH <=> 2-Maleylacetate + NAD+ + Cl- (R05355, EC 1.3.1.32). Catalysed by maleylacetate reductase: WI26_16510.
* Benzene-1,2,4-triol => 2-Maleylacetate. Benzene-1,2,4-triol + Oxygen <=> 2-Maleylacetate (R03891, EC 1.13.11.37). Catalysed by hydroxyquinol 1,2-dioxygenase: WI26_16515.
* 2,5-Dichloro-carboxymethylenebut-2-en-4-olide => 2,5-Dichloro-4-oxohex-2-enedioate. 2,5-Dichloro-carboxymethylenebut-2-en-4-olide + H2O <=> 2,5-Dichloro-4-oxohex-2-enedioate (R06835, EC 3.1.1.45). Catalysed by carboxymethylenebutenolidase: WI26_00970, WI26_18125, WI26_29040, WI26_30010.
* 2,5-Dichloro-4-oxohex-2-enedioate => 2-Chloro-3-oxoadipate. 2,5-Dichloro-4-oxohex-2-enedioate + 2 NADH + 2 H+ <=> 2-Chloro-3-oxoadipate + Hydrochloric acid + 2 NAD+ (R06848, EC 1.3.1.32). Catalysed by maleylacetate reductase: WI26_16510.
* Chloroacetic acid => Glycolate. Chloroacetic acid + H2O <=> Glycolate + Hydrochloric acid (R05287, EC 3.8.1.2, 3.8.1.3). Catalysed by 2-haloacid dehalogenase: WI26_02105, WI26_09735, WI26_19030, WI26_28865; haloacetate dehalogenase: WI26_14300, WI26_30480.
* cis-2-Chloro-4-carboxymethylenebut-2-en-1,4-olide => 2-Chloromaleylacetate. cis-2-Chloro-4-carboxymethylenebut-2-en-1,4-olide + H2O <=> 2-Chloromaleylacetate (R05511, EC 3.1.1.45). Catalysed by carboxymethylenebutenolidase: WI26_00970, WI26_18125, WI26_29040, WI26_30010.
* trans-4-Carboxymethylenebut-2-en-4-olide => 2-Maleylacetate. trans-4-Carboxymethylenebut-2-en-4-olide + H2O <=> 2-Maleylacetate (R06838, EC 3.1.1.45). Catalysed by carboxymethylenebutenolidase: WI26_00970, WI26_18125, WI26_29040, WI26_30010.
* 4-Chlorocatechol => 3-Chloro-cis,cis-muconate. 4-Chlorocatechol + Oxygen <=> 3-Chloro-cis,cis-muconate (R04258, EC 1.13.11.1). Catalysed by catechol 1,2-dioxygenase: WI26_27660, WI26_17635.
* cis-4-Carboxymethylenebut-2-en-4-olide => 2-Maleylacetate. cis-4-Carboxymethylenebut-2-en-4-olide + H2O <=> 2-Maleylacetate (R03893, EC 3.1.1.45). Catalysed by carboxymethylenebutenolidase: WI26_00970, WI26_18125, WI26_29040, WI26_30010.
* 3-Chloro-cis,cis-muconate => Protoanemonin. 3-Chloro-cis,cis-muconate <=> Protoanemonin + Hydrochloric acid + CO2 (R05390, EC 5.5.1.1). Catalysed by muconate cycloisomerase: WI26_17640, WI26_27650.
* Protoanemonin => cis-Acetylacrylate. Protoanemonin + H2O <=> cis-Acetylacrylate (R05510, EC 3.1.1.45). Catalysed by carboxymethylenebutenolidase: WI26_00970, WI26_18125, WI26_29040, WI26_30010.
* 4-Chlorocatechol => 5-Chloro-2-hydroxymuconic semialdehyde. 4-Chlorocatechol + Oxygen <=> 5-Chloro-2-hydroxymuconic semialdehyde (R05406, EC 1.13.11.2). Catalysed by catechol 2,3-dioxygenase: WI26_15970.
* Tetrachlorocatechol => Tetrachloro-cis,cis-muconate. Tetrachlorocatechol + Oxygen <=> Tetrachloro-cis,cis-muconate (R09134, EC 1.13.11.1). Catalysed by catechol 1,2-dioxygenase: WI26_27660, WI26_17635.
* 2,3,5-Trichlorodienelactone => 2,3,5-Trichloromaleylacetate. 2,3,5-Trichlorodienelactone + H2O <=> 2,3,5-Trichloromaleylacetate (R09136, EC 3.1.1.45). Catalysed by carboxymethylenebutenolidase: WI26_00970, WI26_18125, WI26_29040, WI26_30010.
* 2,3,5-Trichloromaleylacetate => 2,4-Dichloro-3-oxoadipate. 2,3,5-Trichloromaleylacetate + 2 NADH + 2 H+ <=> 2,4-Dichloro-3-oxoadipate + 2 NAD+ + Hydrochloric acid (R09137, EC 1.3.1.32). Catalysed by maleylacetate reductase: WI26_16510.
* 2,3,5-Trichloromaleylacetate => 2,4-Dichloro-3-oxoadipate. 2,3,5-Trichloromaleylacetate + 2 NADPH + 2 H+ <=> 2,4-Dichloro-3-oxoadipate + 2 NADP+ + Hydrochloric acid (R09138, EC 1.3.1.32). Catalysed by maleylacetate reductase: WI26_16510.

[Modules complete in this genome]
* Benzene degradation, benzene => catechol (M00548)
